fructose 2,6-bisphosphate biosynthesis

Organism: Nelumbo nucifera
Source: SacredlotusCyc enzyme list, placed on PMN pathways by enzyme name (computationally predicted pathway/genome database)

Identifier: PWY66-423
Pathway class: Metabolic Regulator Biosynthesis
Evidence in the reference record: computational

Summary (from the reference record of this pathway):
General Background Fructose-2,6-bisphosphate is a potent allosteric regulator with dual simultaneous functions. It is an activator of phosphofructokinase and an inhibitor of fructose-1,6-bisphosphatase, the key rate-limiting enzymes of glycolysis and gluconeogenesis, respectively [PMID 1657152, 8393580, 7574501]. In plants β-D-fructose 2,6-bisphosphate is a key regulator of primary carbohydrate metabolism in photosynthetic tissues [PMID 10899575]. An increased concentration of intracellular β-D-fructose 2,6-bisphosphate increases glycolytic flux, while at low concentrations of the metabolite, there is a net increase in gluconeogenic flux [PMID 12379646]. The metabolic role of β-D-fructose 2,6-bisphosphate has great potential for therapeutic intervention in type II diabetes [PMID 11165514]. About this Pathway Mammals and plants have bifunctional 6-phosphofructo-2-kinase/fructose-2,6-bisphosphatases (PFK/FBPases) that catalyze both the synthesis and degradation of β-D-fructose 2,6-bisphosphate due to two independent catalytic domains in a single polypeptide chain. The kinase domain is localized within the amino-terminal part of the enzyme, and the bisphosphatase domain is in the carboxy-terminal region [PMID 16839880].TIGAR, a novel p53-inducible protein, only catalyzes the dephosphorylation of β-D-fructose 2,6-bisphosphate. In fungi two different enzymes catalyze the two functions. It has been suggested that the primary role of the enzyme is protection against oxidative stress [PMID 16839880]. It increases flux through gluconeogenesis, which increases the isomerization of β-D-fructofuranose 6-phosphate to D-glucopyranose 6-phosphate. The latter metabolite is diverted into the pentose phosphate pathway resulting in the generation of NADPH required for glutathione-peroxide redox reactions and glutathione-glutaredoxin redox reactions and production of glutathione, an important anti-oxidant.

Reaction steps:
1. H2O + β-D-fructose 2,6-bisphosphate => phosphate + β-D-fructofuranose 6-phosphate (EC 3.1.3.46; 3.1.3.46-RXN)
   enzyme: fructose-2,6-bisphosphatase, encoded by LOC104610612, LOC104602554, LOC104595011, LOC104597365, LOC104595994, LOC104591833
   follows step 2
2. β-D-fructofuranose 6-phosphate + ATP => H+ + β-D-fructose 2,6-bisphosphate + ADP (EC 2.7.1.105; 6-PHOSPHOFRUCTO-2-KINASE-RXN)
   enzyme: fructose-6P, 2 kinase, encoded by LOC104610612, LOC104602554, LOC104595011, LOC104597365, LOC104595994

Genes (6): LOC104610612, LOC104602554, LOC104595011, LOC104597365, LOC104595994, LOC104591833
